Riboflavin metabolism in unclassified Clostridiales 5 (metagenomic species pangenome msp_1298)
Subsystem of Gut microbiome atlas model msp_1298, a genome-scale metabolic model of unclassified Clostridiales 5 (metagenomic species pangenome msp_1298). It holds 3 reactions.
The model file names no subsystems; reactions are grouped by the subsystem or pathway that their identifiers have in BiGG, VMH, KEGG or MetaCyc, so a group may be only a fragment of its pathway.

- ATP + Riboflavin => ADP + FMN in the cytosol. ATP:riboflavin 5'-phosphotransferase (EC 2.7.1.26), no gene assigned.
- ATP + FMN => PPi + FAD in the cytosol. ATP:FMN adenylyltransferase (EC 2.7.7.2), no gene assigned.
- H2O + 5-Amino-6--5-phosphoribitylaminouracil => Phosphate + H+ + 4--1-D-Ribitylamino-5-aminouracil in the cytosol. pyrimidine phosphatase (EC 3.1.3.-), no gene assigned.